Organism: Arabidopsis thaliana
Source: PlantRegMap
Method: promoter motif matches that lie in conserved elements or pass the FunTFBS conservation filter

Targets with a functional binding site (FunTFBS) (52):
ABC4, ABI5, AT1G02074, AT1G09880, AT1G72290, AT1G79470, AT1G79720, AT1G80530, AT2G18876, AT2G19380, AT2G22241, AT2G22600, AT2G42640, AT3G11110, AT3G16010, AT3G51370, AT3G56890, AT3G61750, AT4G00030, AT4G02425, AT4G14020, AT4G31290, AT4G37409, AT5G08340, AT5G12980,
AT5G16800, AT5G19060, AT5G26600, AT5G37620, AT5G43020, BAM7, EDA12, EDA8, FRD3, GATA1, GEA6, MEE29, MFP1, MIPS2, MYB66, NFXL2, NTT1, PDX1.2, PRA8, scpl29, SD3, SPL1, SR34, SR34b, SRFR1,
TPL, TTG2

Targets with a motif in a conserved element (180):
TNO1, AT5G63000, EMB1687, ERF1-2, AT1G60630, AT4G19645, AT1G64450, ACS12, HMGB1, AT3G22275, AT1G54110, AT2G24130, RIP3, AT3G45230, AT1G73780, AT5G09570, CMT2, WRKY31, AT1G75360, REV7, SWEET2, AT4G32800, GRF5, CYP86C3, SUC2,
AT5G18450, HIPP21, AT1G35510, AT3G01190, AT4G35750, FBS3, AT2G47350, ZPR4, AT4G19160, AT2G16630, SPP, AT5G16060, AT3G62110, CRF3, AT4G38825, AT1G22460, AT3G19780, RLP29, MYB3R-4, RGP3, ZPR3, CNGC17, AT4G03156, AT1G19110, THY-2,
SS2, RR16, AT1G22767, VAD1, AT5G59240, AT1G10590, AT4G14695, AT3G46920, AT3G14067, AT4G11570, ARC3, MIR168a, BEL10, VSR1, ABCG30, ALDH7B4, AT4G38930, AT3G01185, BASL, MHX, AT3G53670, AT2G39690, AT3G59650, AT4G01270, AT2G33847,
AT1G26530, AT1G77420, MIR414, DAD2, AT2G38905, ABCC14, CM3, AT3G63050, AT2G42365, PUM2, HPT1, GLYI8, AT4G16650, AT1G07440, AT1G19210, AT4G38140, CRD1, CRK8, AT1G22180, AT4G18530, AT2G07360, AT1G64625, AT4G26488, AT3G17450, AT2G46630,
AT3G01240, AFP3, TAS2, MYB12, NF-YC2, AT1G10410, AT1G17230, MEE4, AT3G54510, GRX480, AT3G53668, SPD1, AT5G01070, AT5G40960, KT2, RPL16A, ACS7, AT5G05965, AT5G59250, AT5G63180, AT2G42730, AT3G15534, SLAH1, AT1G56165, AT3G49796,
AT4G19460, NUDT8, AT3G05350, EPF1, AT1G73970, AT5G11325, ACBP2, AT4G19650, UGT84A4, AT1G62080, AT3G50800, AT1G32710, AT2G10940, AT4G18520, AT1G05805, AT5G20700, TRP1, BGAL16, AT4G19010, AT3G47675, BGAL8, AT5G63010, AT1G16570, AT1G73170, TBL36,
AT2G48020, PIN7, E1 ALPHA, EMB1135, AT1G75490, PLA2-ALPHA, AT3G03210, AT5G37350, AT4G25620, rpoB, GBF3, AT1G27595, BIM2, AT2G31010, CKX3, AT5G19970, AT1G01830, CLS, AT4G34400, WRKY15, MAT3, AT3G24600, AT4G32920, MS1, GH9B1,
AT5G37340, ENODL9, HB21, ZWI, AT1G11410

Regulon: DYT1 targets
Transcription factor gene: AT4G21330
Family: bHLH
Product: basic helix-loop-helix (bHLH) DNA-binding superfamily protein
